Tetrahydrofolate interconversion in Marine Group I thaumarchaeote SCGC AAA799-E16

Class: One-carbon metabolism. Proteins placed by automatic annotation (unreviewed entries).

Member: methenyltetrahydrofolate cyclohydrolase (EC 3.5.4.9); methylenetetrahydrofolate dehydrogenase (NADP(+)) (EC 1.5.1.5). Genes: folD (AAA799E16_00577, A0A081S6W2)
  (6R)-5,10-methenyltetrahydrofolate + H2O = (6R)-10-formyltetrahydrofolate + H(+) [RHEA:23700]
  (6R)-5,10-methylene-5,6,7,8-tetrahydrofolate + NADP(+) = (6R)-5,10-methenyltetrahydrofolate + NADPH [RHEA:22812]
